Organism: Glycine max
Source: SoyCyc table of 20230103 (computationally predicted pathway/genome database)

Reaction steps:
1. all-trans-lycopene => δ-carotene (EC 5.5.1.18)
   no enzyme is linked to this step in the database

This is the pathway δ-carotene biosynthesis

Identifier: PWY-5946
Pathway class: C40 Carotenoid Biosynthesis
Part of: superpathway of carotenoid biosynthesis in plants
Linked pathways: all-trans-lycopene -> trans-lycopene biosynthesis II (oxygenic phototrophs and green sulfur bacteria)
Evidence in the reference record: curator inference

Summary (from the reference record of this pathway):
General information: Carotenoids with cyclic ends are integral constituents of plants, algae and cyanobacteria photosynthetic reaction centers. Animals, including humans, cannot synthesize carotenoids, although they are an essential source of retinoids and vitamin A. These isoprenoids pigments are lipid-soluble and are involved in a variety of functions including: protection against photooxidative stress through energy-dissipation of excess light absorbed by the antenna pigments; light-harvest for photosynthesis; the prominent lutein, as well as zeaxanthin, are involved in the reduction of cataract and macular degeneration; others are exploited as coloring agents in flowers and fruits to attract pollinators (and in industry as food colorant) and agents of seed dispersal; finally they are precursors for the plant growth hormone abscisic acid and vitamin A (for a succinct review of the applications of carotenoids, see [PMID 15012246]). Carotenoids are C40 isoprenoids which consist of eight isoprene units and can be divided in two major groups: carotene and xanthophylls. Carotenes are linear or cyclized hydrocarbons such as lycopene, α-carotene and β-carotene. Xanthophylls are oxygenated derivatives (epoxy, keto or hydroxyl groups) of carotenes; for example: lutein, zeaxanthin. The carotenoid composition varies from species to species; the concentration and composition of xanthophylls are affected by light intensity and the accumulation of specific carotenoids in fruit and flower chromoplasts is a highly, developmentally regulated process [PMID 12232210, 8485401]. Important carotenoids variations are observed during fruit ripening (for review, see [PMID 10205893]). Higher plant chloroplasts typically accumulate lutein, β-carotene, violaxanthin and neoxanthin in the thylakoid membrane-bound photosystems [PMID 1885603]. β-Carotene is generally found in the reaction center where it plays a critical photoprotective role by quenching triplet chlorophyll and singlet oxygen, and can undergo rapid degradation during photooxidation. Adjacent to the reaction centers, in the core complex proteins, β-carotene and lutein can be found [PMID 1885603, 8444169]. Finally, the surrounding antenna complexes contain xanthophylls (lutein, violaxanthin and neoxanthin) [PMID 1885603, 8444169]. In the chromoplasts of ripening fruits and flower petals, and in the chloroplasts of senescing leaves, the carotenoids are found in membranes or in oil bodies or other structures within the stroma. This pathway: An important branch-point in the biosynthesis of carotenoids lies in the cyclization of the linear, pink all-trans-lycopene into carotenes with all-β-, all-ε- or mixed β and ε rings. The cyclization reactions are catalyzed by lycopene β- or ε-cyclases. These cyclases all share a conserved amino acid sequence signature and bind dinucleotides such as FAD and NADP [PMID 8837512], but otherwise share little resemblance. A single cyclization reaction by lycopene ε-cyclase results in the formation of δ-carotene. A second cyclization is performed by lycopene β-cyclase, generating α-carotene. A second cyclization by lycopene ε-cyclase is unlikely, as the ε-cyclase does not seem to be able to add a second ε ring to the monocyclic δ-carotene [PMID 8837512]. It has been postulated that the regulation of ε-cyclase, possibly through control of gene expression, determines xanthophylls composition in leaves and other plant tissues, since its products (δ-carotene) is destined to the α-carotene branch [PMID 10205893].
